MapMan bin: Cytoskeleton organisation > actin and tubulin folding > Prefoldin co-chaperone complex > component PFD6
Species: Physcomitrium patens
Database: MapMan bin assignment (PLAZA 5.0)
Identifier: 20.3.2.6
Parent bin: Cytoskeleton organisation > actin and tubulin folding > Prefoldin co-chaperone complex

Genes assigned to this bin (1):
- LOC112274893 (prefoldin subunit 6)
